Organism: Litorivivens lipolytica. Proteins placed by automatic annotation (unreviewed entries).

Sub-pathway: L-valine from pyruvate
Step 1 of 4: acetolactate synthase (EC 2.2.1.6). Genes: FHR99_003129 (A0A7W4W7S7), FHR99_003128 (A0A7W4W8K7)
  2 pyruvate + H(+) = (2S)-2-acetolactate + CO2 [RHEA:25249]
Step 2 of 4: ketol-acid reductoisomerase (NADP(+)) (EC 1.1.1.86); ketol-acid reductoisomerase [NAD(P)(+)] (EC 1.1.1.383). Genes: ilvC (FHR99_003134, A0A7W4Z8C2)
  (2R)-2,3-dihydroxy-3-methylbutanoate + NADP(+) = (2S)-2-acetolactate + NADPH + H(+) [RHEA:22068]
  (2R,3R)-2,3-dihydroxy-3-methylpentanoate + NADP(+) = (S)-2-ethyl-2-hydroxy-3-oxobutanoate + NADPH + H(+) [RHEA:13493]
Step 3 of 4: dihydroxy-acid dehydratase (EC 4.2.1.9). Genes: ilvD (FHR99_002645, A0A7W4W6H2)
  (2R,3R)-2,3-dihydroxy-3-methylpentanoate = (S)-3-methyl-2-oxopentanoate + H2O [RHEA:27694]
  (2R)-2,3-dihydroxy-3-methylbutanoate = 3-methyl-2-oxobutanoate + H2O [RHEA:24809]
Step 4 of 4: branched-chain-amino-acid transaminase (EC 2.6.1.42). Genes: ilvE (FHR99_001556, A0A7W4W4I2)
  L-leucine + 2-oxoglutarate = 4-methyl-2-oxopentanoate + L-glutamate [RHEA:18321]
  L-valine + 2-oxoglutarate = 3-methyl-2-oxobutanoate + L-glutamate [RHEA:24813]
  L-isoleucine + 2-oxoglutarate = (S)-3-methyl-2-oxopentanoate + L-glutamate [RHEA:24801]

Pathway: L-valine biosynthesis (amino-acid biosynthesis) in Litorivivens lipolytica.
